Organism: Lupinus albus
Source: MapMan bin assignment (PLAZA 5.0)

Ribose-phosphate diphosphokinase (3):
Lalb_Chr09g0326181, Lalb_Chr16g0381991, Lalb_Chr17g0348261

ATP phosphoribosyl transferase (1):
Lalb_Chr25g0278781

Bifunctional phosphoribosyl-ATP diphosphatase and phosphoribosyl-AMP cyclohydrolase (1):
Lalb_Chr02g0153581

Phosphoribosyl-formimino-AICAR-phosphate isomerase (3):
Lalb_Chr06g0172241, Lalb_Chr06g0172371, Lalb_Chr06g0172381

Imidazoleglycerol-phosphate synthase (1):
Lalb_Chr10g0107081

Imidazoleglycerol-phosphate dehydratase (2):
Lalb_Chr10g0096121, Lalb_Chr17g0338611

Histidinol-phosphate aminotransferase (1):
Lalb_Chr01g0010011

Histidinol-phosphate phosphatase (1):
Lalb_Chr08g0246691

Histidinol dehydrogenase (1):
Lalb_Chr20g0120131

MapMan bin: Amino acid metabolism > biosynthesis > glutamate family > histidine
Identifier: 4.1.1.2
Parent bin: Amino acid metabolism > biosynthesis > glutamate family
Child terms with annotated genes: Amino acid metabolism > biosynthesis > glutamate family > histidine > ribose-phosphate diphosphokinase (3); Amino acid metabolism > biosynthesis > glutamate family > histidine > ATP phosphoribosyl transferase (1); Amino acid metabolism > biosynthesis > glutamate family > histidine > bifunctional phosphoribosyl-ATP diphosphatase and phosphoribosyl-AMP cyclohydrolase (1); Amino acid metabolism > biosynthesis > glutamate family > histidine > phosphoribosyl-formimino-AICAR-phosphate isomerase (3); Amino acid metabolism > biosynthesis > glutamate family > histidine > imidazoleglycerol-phosphate synthase (1); Amino acid metabolism > biosynthesis > glutamate family > histidine > imidazoleglycerol-phosphate dehydratase (2); Amino acid metabolism > biosynthesis > glutamate family > histidine > histidinol-phosphate aminotransferase (1); Amino acid metabolism > biosynthesis > glutamate family > histidine > histidinol-phosphate phosphatase (1); Amino acid metabolism > biosynthesis > glutamate family > histidine > histidinol dehydrogenase (1)
